Organism: Pipistrellus kuhlii. Proteins placed by automatic annotation (unreviewed entries).

Member: cholesterol monooxygenase (side-chain-cleaving) (EC 1.14.15.6). Genes: mPipKuh1_003518 (A0A7J8AYP5)
  6 reduced [adrenodoxin] + cholesterol + 3 O2 + 6 H(+) = 4-methylpentanal + pregnenolone + 6 oxidized [adrenodoxin] + 4 H2O [RHEA:35739]
  2 reduced [adrenodoxin] + cholesterol + O2 + 2 H(+) = (22R)-hydroxycholesterol + 2 oxidized [adrenodoxin] + H2O [RHEA:34335]
  (20R,22R)-20,22-dihydroxycholesterol + 2 reduced [adrenodoxin] + O2 + 2 H(+) = 4-methylpentanal + pregnenolone + 2 oxidized [adrenodoxin] + 2 H2O [RHEA:34343]

Pathway: C21-steroid hormone metabolism (lipid metabolism) in Pipistrellus kuhlii.
